A KEGG organism pathway
Organism: Pteropus vampyrus (large flying fox) (Eukaryotes > Animals > Mammals > Chiroptera)
Genes are placed on KEGG's reference pathway by orthology. The organism may not use every step.

Interactions and regulation (reference wiring, genes placed by orthology):
  Acetylcholine activates CHRNA6.
  Nicotine binds CHRNA6.
  4-Aminobutanoate activates GABRA1 group (GABRA1, GABRA6, GABRA2, GABRA4, GABRA5, GABRA3, GABRB2, GABRB1, GABRG2, GABRG1, GABRD, GABRE, GABRQ, GABRP, GABRR3, GABRR2, GABRR1, 105306170 [GABRB], 105310026 [GABRB], 105305788 [GABRG]).
  Acetylcholine activates CHRNA4/CHRNB2.
  Nicotine binds CHRNA4/CHRNB2.
  Acetylcholine activates 105307287 [CHRNA7].
  Nicotine activates 105307287 [CHRNA7].
  L-Glutamate activates GRIN1 group (GRIN1, GRIN2A, GRIN2B, GRIN2C, GRIN2D, GRIN3A, GRIN3B) and GRIA1 group (GRIA1, GRIA2, GRIA3, GRIA4).

Genes:
  GABRR3 (105289631): gamma-aminobutyric acid receptor subunit rho-3 [K05190]
  GABRG2 (105289890): gamma-aminobutyric acid receptor subunit gamma-2 isoform X1 [K05186]
  GABRA1 (105289891): gamma-aminobutyric acid receptor subunit alpha-1 isoform X1 [K05175]
  GABRA6 (105289892): gamma-aminobutyric acid receptor subunit alpha-6 [K05175]
  GRIA1 (105289933): glutamate receptor 1 isoform X1 [K05197]
  GABRB2 (105289947): gamma-aminobutyric acid receptor subunit beta-2 [K05181]
  GRIN2A (105290959): glutamate receptor ionotropic, NMDA 2A [K05209]
  GRIA2 (105292202): glutamate receptor 2 isoform X1 [K05198]
  GRIN2C (105293418): glutamate receptor ionotropic, NMDA 2C [K05211]
  SLC17A6 (105293734): vesicular glutamate transporter 2 isoform X1 [K12302]
  GABRG1 (105293897): gamma-aminobutyric acid receptor subunit gamma-1 [K05186]
  GABRB1 (105293898): gamma-aminobutyric acid receptor subunit beta-1 isoform X1 [K05181]
  GABRA2 (105293915): gamma-aminobutyric acid receptor subunit alpha-2 isoform X1 [K05175]
  GABRA4 (105293917): gamma-aminobutyric acid receptor subunit alpha-4 [K05175]
  GRIN3A (105296292): glutamate receptor ionotropic, NMDA 3A [K05213]
  CHRNB2 (105296449): neuronal acetylcholine receptor subunit beta-2 [K04813]
  SLC32A1 (105296495): vesicular inhibitory amino acid transporter [K15015]
  GABRR2 (105296978): gamma-aminobutyric acid receptor subunit rho-2 isoform X1 [K05190]
  GABRR1 (105296979): gamma-aminobutyric acid receptor subunit rho-1 isoform X1 [K05190]
  GRIA4 (105297445): glutamate receptor 4 isoform X2 [K05200]
  GRIN1 (105298564): glutamate receptor ionotropic, NMDA 1 isoform X1 [K05208]
  CACNA1B (105298593): voltage-dependent N-type calcium channel subunit alpha-1B [K04849]
  GABRP (105299316): gamma-aminobutyric acid receptor subunit pi [K05189]
  CHRNA6 (105300583): neuronal acetylcholine receptor subunit alpha-6 isoform X1 [K04808]
  CHRNA4 (105301459): neuronal acetylcholine receptor subunit alpha-4 [K04806]
  SLC17A7 (105301745): vesicular glutamate transporter 1 [K12302]
  GRIN3B (105302266): glutamate receptor ionotropic, NMDA 3B [K05214]
  GRIN2B (105302783): glutamate receptor ionotropic, NMDA 2B [K05210]
  GABRD (105303608): gamma-aminobutyric acid receptor subunit delta [K05184]
  GRIN2D (105304199): glutamate receptor ionotropic, NMDA 2D [K05212]
  GRIA3 (105304244): glutamate receptor 3 isoform X1 [K05199]
  GABRA5 (105305784): gamma-aminobutyric acid receptor subunit alpha-5 [K05175]
  105305788: gamma-aminobutyric acid receptor subunit gamma [K05186]
  105306170: gamma-aminobutyric acid receptor subunit beta [K05181]
  CACNA1A (105307194): voltage-dependent P/Q-type calcium channel subunit alpha-1A [K04344]
  105307287: nicotinic acetylcholine receptor alpha-7 [K04809]
  GABRE (105308189): gamma-aminobutyric acid receptor subunit epsilon [K05185]
  GABRA3 (105308191): gamma-aminobutyric acid receptor subunit alpha-3 [K05175]
  GABRQ (105308196): gamma-aminobutyric acid receptor subunit theta [K05192]
  105310026: gamma-aminobutyric acid receptor subunit beta [K05181]
  SLC17A8 (105310456): vesicular glutamate transporter 3 isoform X2 [K12302]

Compounds on the reference map, across all species:
L-Glutamate; Calcium cation; 4-Aminobutanoate; Cl-; Nicotine; Sodium cation; Acetylcholine

This pathway is Nicotine addiction - Pteropus vampyrus (large flying fox).
KEGG pathway pvp05033
Class: Human Diseases > Substance dependence

Nicotine is one of the main psychoactive ingredients in tobacco that contributes to the harmful tobacco smoking habit. A common feature of addictive drugs, including nicotine, is that they increase dopamine (DA) release in the nucleus accumbens (NAc). The principal dopaminergic projections to NAc arise from neurons in the ventral tegmental area (VTA). In the VTA, alpha6- and alpha4beta2-containing nAChRs (alpha6*-AChRs and alpha4beta2*-AChRs, respectively) are located on GABAergic terminals and provide inhibitory inputs onto DAergic neuons, while alpha7*-nAChRs are located on glutamatergic terminals and activation of these receptors enhances glutamate release and increases excitability of DAergic neurons. Nicotine acts as an agonist to activate and desensitize these nicotinic acetylcholine receptors (nAChRs). After a short exposure to nicotine, alpha6*- and alpha4beta2*- nAChRs on GABAergic afferents are desensitized, decreasing GABA release and decreasing local inhibition of DA neurons. But the alpha7*-nAChRs on glutamatergic afferents remain active and enhance glutamate excitation of the DA neurons, leading to increased DA release in the NAc -and so facilitate the reinforcing effects of nicotine.

Related pathways:
  Glutamatergic synapse; GABAergic synapse; Dopaminergic synapse
